Organism: Acer truncatum
Source: MapMan bin assignment (PLAZA 5.0)

Cofactor (1):
Atru.chr2.1648

Cofactor (1):
Atru.chr1.1490

Cofactor (3):
Atru.chr11.1549, Atru.chr7.1487, Atru.chr7.1491

Cofactor (1):
Atru.chr5.277

Cofactor (1):
Atru.chr11.652

MapMan bin: Cytoskeleton organisation > actin and tubulin folding > post-CCT Tubulin folding pathway > TFC tubulin folding cofactors
Identifier: 20.3.3.1
Parent bin: Cytoskeleton organisation > actin and tubulin folding > post-CCT Tubulin folding pathway
Child terms with annotated genes: Cytoskeleton organisation > actin and tubulin folding > post-CCT Tubulin folding pathway > TFC tubulin folding cofactors > cofactor (TFC-A) (1); Cytoskeleton organisation > actin and tubulin folding > post-CCT Tubulin folding pathway > TFC tubulin folding cofactors > cofactor (TFC-B) (1); Cytoskeleton organisation > actin and tubulin folding > post-CCT Tubulin folding pathway > TFC tubulin folding cofactors > cofactor (TFC-C) (3); Cytoskeleton organisation > actin and tubulin folding > post-CCT Tubulin folding pathway > TFC tubulin folding cofactors > cofactor (TFC-D) (1); Cytoskeleton organisation > actin and tubulin folding > post-CCT Tubulin folding pathway > TFC tubulin folding cofactors > cofactor (TFC-E) (1)
